DNA replication in Corynebacterium pollutisoli

Class: Genetic information processing. Proteins placed by automatic annotation (unreviewed entries).

Member: ribonucleoside-diphosphate reductase (EC 1.17.4.1). Genes: SAMN06295981_0018 (A0A1X7HUD8), SAMN06295981_0303 (A0A1X7I146)
  a 2'-deoxyribonucleoside 5'-diphosphate + [thioredoxin]-disulfide + H2O = a ribonucleoside 5'-diphosphate + [thioredoxin]-dithiol [RHEA:23252]
